Path2Models BMID000000140865: One carbon pool by folate
Organism: Methanocaldococcus sp. (strain FS406-22)
12 reactions and 8 genes.
The model assigns no subsystems; reactions are grouped by the KEGG pathway of their KEGG reaction, so a group may be only a fragment of its pathway. Arrows are two-way because the pipeline did not curate directions.

1. 5,10-Methylenetetrahydrofolate:dUMP C-methyltransferase, EC 2.1.1.45
   (6R)-5,10-methylenetetrahydrofolate + dUMP ⇌ dTMP + dihydrofolate(2-)  (intracellular)
   Genes: MFS40622_RS01385 or MetaCyc_GI4H_277_MONOMER

2. 5,10-Methylenetetrahydrofolate:glycine hydroxymethyltransferase, EC 2.1.2.1
   (6R)-5,10-methylenetetrahydrofolate + H2O + glycine ⇌ L-serine + (6S)-5,6,7,8-tetrahydrofolate  (intracellular)
   Genes: glyA or MetaCyc_GI4H_57_MONOMER

3. 10-Formyltetrahydrofolate:5'-phosphoribosylglycinamide formyltransferase, EC 2.1.2.2
   H(+) + N(2)-formyl-N(1)-(5-phospho-D-ribosyl)glycinamide(2-) + (6S)-5,6,7,8-tetrahydrofolate ⇌ 10-formyltetrahydrofolate(2-) + N(1)-(5-phospho-D-ribosyl)glycinamide(1-)  (intracellular)
   Genes: purT

4. 10-Formyltetrahydrofolate:5'-phosphoribosyl-5-amino-4-imidazolecarboxamide formyltransferase, EC 2.1.2.3
   10-formyltetrahydrofolate(2-) + 5-amino-1-(5-phospho-D-ribosyl)imidazole-4-carboxamide(2-) ⇌ 5-formamido-1-(5-phospho-D-ribosyl)imidazole-4-carboxamide(2-) + (6S)-5,6,7,8-tetrahydrofolate  (intracellular)
   Genes: MFS40622_RS05010 or purT

5. R04326, EC 2.1.2.2
   H2O + N(1)-(5-phospho-D-ribosyl)glycinamide(1-) + (6R)-5,10-methenyltetrahydrofolate ⇌ 2 H(+) + N(2)-formyl-N(1)-(5-phospho-D-ribosyl)glycinamide(2-) + (6S)-5,6,7,8-tetrahydrofolate  (intracellular)
   Genes: purT

6. 5-Methyltetrahydrofolate:L-homocysteine S-methyltransferase, EC 2.1.1.13, 2.1.1.14
   L-methionine zwitterion + (6S)-5,6,7,8-tetrahydrofolate ⇌ homocysteine zwitterion + 5-methyltetrahydrofolate(2-)  (intracellular)
   Genes: MFS40622_RS04850 or MetaCyc_GI4H_983_MONOMER

7. 5-methyltetrahydrofolate:ferredoxin oxidoreductase, EC 1.5.7.1
   2 H(+) + 2 reduced ferredoxin + (6R)-5,10-methylenetetrahydrofolate ⇌ 2 oxidized ferredoxin + 5-methyltetrahydrofolate(2-)  (intracellular)

8. 5,10-Methylenetetrahydrofolate:D-alanine 2-hydroxymethyltransferase, EC 2.1.2.7
   D-alanine zwitterion + (6R)-5,10-methylenetetrahydrofolate + H2O ⇌ 2-methylserine zwitterion + (6S)-5,6,7,8-tetrahydrofolate  (intracellular)
   Genes: glyA

9. S-aminomethyldihydrolipoylprotein:(6S)-tetrahydrofolate aminomethyltransferase (ammonia-forming), EC 2.1.2.10
   NH4(+) + dihydrolipoylprotein + (6R)-5,10-methylenetetrahydrofolate ⇌ (6S)-5,6,7,8-tetrahydrofolate + S(8)-aminomethyldihydrolipoylprotein  (intracellular)
   Genes: glyA

10. Formate:tetrahydrofolate ligase (ADP-forming), EC 3.5.4.9, 6.3.4.3
   ATP + formate + (6S)-5,6,7,8-tetrahydrofolate ⇌ 10-formyltetrahydrofolate(2-) + ADP + phosphate  (intracellular)
   Genes: purT

11. 5,10-Methenyltetrahydrofolate 5-hydrolase (decyclizing), EC 3.5.4.9, 6.3.4.3
   H2O + (6R)-5,10-methenyltetrahydrofolate ⇌ H(+) + 10-formyltetrahydrofolate(2-)  (intracellular)

12. 5,10-methylenetetrahydrofolate:NADP+ oxidoreductase, EC 1.5.1.5
   (6R)-5,10-methylenetetrahydrofolate + NADP(+) ⇌ (6R)-5,10-methenyltetrahydrofolate + NADPH  (intracellular)

Genes: purT, MFS40622_RS01385, MetaCyc_GI4H_277_MONOMER, glyA, MetaCyc_GI4H_57_MONOMER, MFS40622_RS04850, MetaCyc_GI4H_983_MONOMER, MFS40622_RS05010